One subsystem of EMBL GEMs Francisella halioticida DSM 23729, a genome-scale metabolic model of Francisella halioticida DSM 23729: 10 reactions and 8 genes.
The model file names no subsystems; reactions are grouped by the subsystem or pathway that their identifiers have in BiGG, VMH, KEGG or MetaCyc, so a group may be only a fragment of its pathway.

1. Acetolactate synthase, EC 2.2.1.6
   H+ + 2 Pyruvate → (S)-2-Acetolactate + CO2  (cytosol)
   Genes: WP_088772682.1 and WP_088772683.1

2. 3-isopropylmalate dehydrogenase, EC 1.1.1.85
   3-Carboxy-2-hydroxy-4-methylpentanoate + Nicotinamide adenine dinucleotide → 3-Carboxy-4-methyl-2-oxopentanoate + H+ + Nicotinamide adenine dinucleotide - reduced  (cytosol)
   Genes: WP_088771647.1

3. 2-Oxo-4-methyl-3-carboxypentanoate decarboxylation, EC 1.1.1.85
   3-Carboxy-4-methyl-2-oxopentanoate + H+ → 4-Methyl-2-oxopentanoate + CO2  (cytosol)
   Genes: WP_088771647.1 (can also be spontaneous)

4. Leucine transaminase (irreversible), EC 2.6.1.67
   4-Methyl-2-oxopentanoate + L-Glutamate → 2-Oxoglutarate + L-Leucine  (cytosol)
   Genes: WP_088773415.1

5. Isoleucine transaminase, EC 2.6.1.42
   2-Oxoglutarate + L-Isoleucine ⇌ (S)-3-Methyl-2-oxopentanoate + L-Glutamate  (cytosol)
   Genes: WP_088773415.1

6. Valine transaminase, EC 2.6.1.6
   2-Oxoglutarate + L-Valine ⇌ 3-Methyl-2-oxobutanoate + L-Glutamate  (cytosol)
   Genes: WP_088773415.1

7. 2-isopropylmalate synthase, EC 2.3.3.13
   3-Methyl-2-oxobutanoate + Acetyl-CoA + H2O → 3-Carboxy-3-hydroxy-4-methylpentanoate + Coenzyme A + H+  (cytosol)
   Genes: WP_088771650.1

8. 2-isopropylmalate hydratase, EC 4.2.1.33
   2-Isopropylmaleate + H2O ⇌ 3-Carboxy-3-hydroxy-4-methylpentanoate  (cytosol)
   Genes: WP_088771648.1 and WP_088771649.1

9. 3-isopropylmalate dehydratase, EC 4.2.1.33
   3-Carboxy-2-hydroxy-4-methylpentanoate ⇌ 2-Isopropylmaleate + H2O  (cytosol)
   Genes: WP_088771648.1 and WP_088771649.1

10. L-threonine deaminase, EC 4.3.1.19
   L-Threonine → 2-Oxobutanoate + Ammonium  (cytosol)
   Genes: WP_088772126.1

Genes: WP_088772682.1, WP_088772683.1, WP_088773415.1, WP_088771647.1, WP_088771648.1, WP_088771649.1, WP_088771650.1, WP_088772126.1

Subsystem: Valine, leucine, and isoleucine metabolism